Organism: Ancrocorticia populi. Proteins placed by automatic annotation (unreviewed entries).

Sub-pathway: (S)-dihydroorotate from bicarbonate
Step 1 of 3: carbamoyl-phosphate synthase (glutamine-hydrolyzing) (EC 6.3.5.5); glutaminase (EC 3.5.1.2). Genes: carA (DD236_05925, A0A2V1K700)
  hydrogencarbonate + L-glutamine + 2 ATP + H2O = carbamoyl phosphate + L-glutamate + 2 ADP + phosphate + 2 H(+) [RHEA:18633]
  L-glutamine + H2O = L-glutamate + NH4(+) [RHEA:15889]
Step 1 of 3: carbamoyl-phosphate synthase (glutamine-hydrolyzing) (EC 6.3.5.5); carbamoyl-phosphate synthase (ammonia) (EC 6.3.4.16). Genes: carB (DD236_05920, A0A2V1K9N1)
  hydrogencarbonate + L-glutamine + 2 ATP + H2O = carbamoyl phosphate + L-glutamate + 2 ADP + phosphate + 2 H(+) [RHEA:18633]
  hydrogencarbonate + NH4(+) + 2 ATP = carbamoyl phosphate + 2 ADP + phosphate + 2 H(+) [RHEA:18029]
Step 2 of 3: aspartate carbamoyltransferase (EC 2.1.3.2). Genes: pyrB (DD236_05935, A0A2V1KBS6)
  carbamoyl phosphate + L-aspartate = N-carbamoyl-L-aspartate + phosphate + H(+) [RHEA:20013]
Step 3 of 3: dihydroorotase (EC 3.5.2.3). Genes: pyrC (DD236_05930, A0A2V1K5S9)
  (S)-dihydroorotate + H2O = N-carbamoyl-L-aspartate + H(+) [RHEA:24296]

Sub-pathway: orotate from (S)-dihydroorotate (quinone route)
Step 1 of 1: dihydroorotate dehydrogenase (quinone) (EC 1.3.5.2). Genes: DD236_10845 (A0A2V1K508)
  (S)-dihydroorotate + a quinone = orotate + a quinol [RHEA:30187]

Sub-pathway: UMP from orotate
Step 1 of 2: orotate phosphoribosyltransferase (EC 2.4.2.10). Genes: pyrE (DD236_08410, A0A2V1K9Q0)
  orotidine 5'-phosphate + diphosphate = orotate + 5-phospho-alpha-D-ribose 1-diphosphate [RHEA:10380]
Step 2 of 2: orotidine-5'-phosphate decarboxylase (EC 4.1.1.23). Genes: pyrF (DD236_05915, A0A2V1K857)
  orotidine 5'-phosphate + H(+) = UMP + CO2 [RHEA:11596]

Pathway: UMP biosynthesis via de novo pathway (pyrimidine metabolism) in Ancrocorticia populi.
